Selenocysteinyl-tRNA(Sec) biosynthesis in Planotetraspora silvatica

Class: Aminoacyl-tRNA biosynthesis. Proteins placed by automatic annotation (unreviewed entries).

Sub-pathway: L-seryl-tRNA(Sec) from L-serine and tRNA(Sec)
Step 1 of 1: serine--tRNA ligase (EC 6.1.1.11). Genes: serS (Psi02_09520, A0A8J3UFV3)
  tRNA(Sec) + L-serine + ATP = L-seryl-tRNA(Sec) + AMP + diphosphate + H(+) [RHEA:42580]
  tRNA(Ser) + L-serine + ATP = L-seryl-tRNA(Ser) + AMP + diphosphate + H(+) [RHEA:12292]

Sub-pathway: selenocysteinyl-tRNA(Sec) from L-seryl-tRNA(Sec) (bacterial route)
Step 1 of 1: L-seryl-tRNA(Sec) selenium transferase (EC 2.9.1.1). Genes: selA (Psi02_49980, A0A8J3XPM4)
  L-seryl-tRNA(Sec) + selenophosphate + H(+) = L-selenocysteinyl-tRNA(Sec) + phosphate [RHEA:22728]
